# Nicotinate and nicotinamide metabolism - Serratia nevei
KEGG pathway snev00760
Organism: Serratia nevei (Prokaryotes > Bacteria > Enterobacteria > Serratia)
Derived from the reference map by orthology, which does not show that the pathway is active here.
Class: Metabolism > Metabolism of cofactors and vitamins

NAD biosynthesis, aspartate => quinolinate => NAD (module M00115, complete in this genome):
Step 1: L-Aspartate => Iminoaspartate. L-Aspartate + Oxygen <=> Iminoaspartate + Hydrogen peroxide (R00481, EC 1.4.3.16). Catalysed by L-aspartate oxidase: nadB (OI978_13285). Alternatively: L-Aspartate + NAD+ <=> Iminoaspartate + NADH + H+ (R07410, EC 1.4.1.21). Catalysed by aspartate dehydrogenase: OI978_11040. Alternatively: L-Aspartate + NADP+ <=> Iminoaspartate + NADPH + H+ (R07407, EC 1.4.1.21). Catalysed by aspartate dehydrogenase: OI978_11040.
Step 2: Iminoaspartate => Quinolinate. Quinolinate + 2 H2O + Orthophosphate <=> Iminoaspartate + Glycerone phosphate (R04292, EC 2.5.1.72). Catalysed by quinolinate synthase: nadA (OI978_00210).
Step 3: Quinolinate => Nicotinate D-ribonucleotide. Nicotinate D-ribonucleotide + Diphosphate + CO2 <=> Quinolinate + 5-Phospho-alpha-D-ribose 1-diphosphate (R03348, EC 2.4.2.19). Catalysed by nicotinate-nucleotide pyrophosphorylase (carboxylating): nadC (OI978_02855).
Step 4: Nicotinate D-ribonucleotide <=> Deamino-NAD+. ATP + Nicotinate D-ribonucleotide <=> Diphosphate + Deamino-NAD+ (R03005, EC 2.7.7.1, 2.7.7.18). Catalysed by nicotinate-nucleotide adenylyltransferase: nadD (OI978_00665); HTH-type transcriptional regulator, transcriptional repressor of NAD biosynthesis genes: nadR (OI978_03405).
Step 5: Deamino-NAD+ => NAD+. ATP + Deamino-NAD+ + L-Glutamine + H2O <=> AMP + Diphosphate + NAD+ + L-Glutamate (R00257, EC 6.3.5.1). Catalysed by NAD+ synthase (glutamine-hydrolysing): OI978_13415.

Nicotinate degradation, nicotinate => fumarate (module M00622, complete in this genome):
Step 1: Nicotinate => 6-Hydroxynicotinate. Nicotinate + H2O + 2 Ferricytochrome <=> 6-Hydroxynicotinate + 2 Ferrocytochrome + 2 H+ (R09473, EC 1.17.2.1). Catalysed by nicotinate dehydrogenase subunit A: OI978_19660; nicotinate dehydrogenase subunit B: OI978_19665.
Step 2: 6-Hydroxynicotinate => 2,5-Dihydroxypyridine. 6-Hydroxynicotinate + NADH + Oxygen + H+ <=> 2,5-Dihydroxypyridine + NAD+ + CO2 + H2O (R08764, EC 1.14.13.114). Catalysed by 6-hydroxynicotinate 3-monooxygenase: OI978_19645.
Step 3: 2,5-Dihydroxypyridine => N-Formylmaleamic acid. 2,5-Dihydroxypyridine + Oxygen <=> N-Formylmaleamic acid (R09125, EC 1.13.11.9). Catalysed by 2,5-dihydroxypyridine 5,6-dioxygenase: OI978_19650.
Step 4: N-Formylmaleamic acid => Maleamate. N-Formylmaleamic acid + H2O <=> Maleamate + Formate (R09126, EC 3.5.1.106). Catalysed by N-formylmaleamate deformylase: OI978_19640.
Step 5: Maleamate => Maleic acid. Maleic acid + Ammonia <=> Maleamate + H2O (R03540, EC 3.5.1.107). Catalysed by maleamate amidohydrolase: OI978_19630.
Step 6: Maleic acid <=> Fumarate (R01087, EC 5.2.1.1). Catalysed by maleate isomerase: OI978_19635.

Further reactions:
- Succinate semialdehyde => Succinate. Succinate semialdehyde + NAD+ + H2O <=> Succinate + NADH + H+ (R00713, EC 1.2.1.16). Catalysed by succinate-semialdehyde dehydrogenase / glutarate-semialdehyde dehydrogenase: OI978_09505, OI978_11105, gabD (OI978_16880), OI978_20635.
- Succinate semialdehyde => Succinate. Succinate semialdehyde + NADP+ + H2O <=> Succinate + NADPH + H+ (R00714, EC 1.2.1.16, 1.2.1.79). Catalysed by succinate-semialdehyde dehydrogenase / glutarate-semialdehyde dehydrogenase: OI978_09505, OI978_11105, gabD, OI978_20635.
- Nicotinate D-ribonucleotide <=> Nicotinate. Nicotinate D-ribonucleotide + Diphosphate + ADP + Orthophosphate <=> Nicotinate + 5-Phospho-alpha-D-ribose 1-diphosphate + ATP + H2O + H+ (R01724, EC 6.3.4.21). Catalysed by nicotinate phosphoribosyltransferase: pncB (OI978_24815).
- Nicotinate D-ribonucleotide => Nicotinate D-ribonucleoside. Nicotinate D-ribonucleotide + H2O <=> Nicotinate D-ribonucleoside + Orthophosphate (R03346, EC 3.1.3.5). Catalysed by 5'-nucleotidase: OI978_00530; 5'/3'-nucleotidase: surE (OI978_02605); 5'-nucleotidase / UDP-sugar diphosphatase: ushA (OI978_01180).
- Nicotinate D-ribonucleoside <=> Nicotinate. Nicotinate D-ribonucleoside + Orthophosphate <=> Nicotinate + alpha-D-Ribose 1-phosphate + H+ (R02295, EC 2.4.2.1). Catalysed by purine-nucleoside phosphorylase: xapA (OI978_09940); purine-nucleoside phosphorylase: deoD (OI978_03430).
- Deamino-NAD+ => Nicotinate D-ribonucleotide. Deamino-NAD+ + H2O <=> AMP + Nicotinate D-ribonucleotide (R03004, EC 3.6.1.22, 3.6.1.9). Catalysed by NAD+ diphosphatase: nudC (OI978_05095); nucleoside triphosphate diphosphatase: mazG (OI978_02780).
- Nicotinamide => Nicotinate. Nicotinamide + H2O <=> Nicotinate + Ammonia (R01268, EC 3.5.1.19). Catalysed by nicotinamidase/pyrazinamidase: pncA (OI978_18855).
- NAD+ => Nicotinamide D-ribonucleotide. NAD+ + H2O <=> AMP + Nicotinamide D-ribonucleotide (R00103, EC 3.6.1.22, 3.6.1.9). Catalysed by NAD+ diphosphatase: nudC; nucleoside triphosphate diphosphatase: mazG.
- Nicotinamide D-ribonucleotide <=> NAD+. ATP + Nicotinamide D-ribonucleotide <=> Diphosphate + NAD+ (R00137, EC 2.7.7.1, 2.7.7.18). Catalysed by nicotinate-nucleotide adenylyltransferase: nadD; HTH-type transcriptional regulator, transcriptional repressor of NAD biosynthesis genes: nadR.
- NAD+ => NADP+. ATP + NAD+ <=> ADP + NADP+ (R00104, EC 2.7.1.23). Catalysed by NAD+ kinase: nadK (OI978_13245).
- NAD+ <=> NADP+. NADPH + NAD+ <=> NADP+ + NADH (R00112, EC 1.6.1.1). Catalysed by NAD(P) transhydrogenase: sthA (OI978_07235).
- NAD+ => Nicotinamide. NAD+ + Histone N6-acetyl-L-lysine + H2O <=> Nicotinamide + Histone-L-lysine + O-Acetyl-ADP-ribose + H+ (R10633, EC 2.3.1.286). Catalysed by NAD-dependent protein deacetylase/lipoamidase: cobB (OI978_23135).
- NAD+ => Nicotinamide. NAD+ + Protein N6-acetyl-L-lysine + H2O <=> Nicotinamide + Protein lysine + O-Acetyl-ADP-ribose + H+ (R10634, EC 2.3.1.286). Catalysed by NAD-dependent protein deacetylase/lipoamidase: cobB.
- NAD+ <=> NADP+. NADPH + NAD+ + H+ <=> NADP+ + NADH + H+ (R13176, EC 7.1.1.1). Catalysed by proton-translocating NAD(P)+ transhydrogenase subunit alpha: pntA (OI978_21240); proton-translocating NAD(P)+ transhydrogenase subunit beta: pntB (OI978_21235).
- Nicotinamide D-ribonucleotide => Nicotinate D-ribonucleotide. Nicotinamide D-ribonucleotide + H2O <=> Nicotinate D-ribonucleotide + Ammonia (R02322, EC 3.5.1.42). Catalysed by nicotinamide-nucleotide amidase: pncC (OI978_02535).
- Nicotinamide D-ribonucleotide => Nicotinamide-beta-riboside. Nicotinamide D-ribonucleotide + H2O <=> Nicotinamide-beta-riboside + Orthophosphate (R02323, EC 3.1.3.5). Catalysed by 5'-nucleotidase: OI978_00530; 5'/3'-nucleotidase: surE; 5'-nucleotidase / UDP-sugar diphosphatase: ushA.
- Nicotinamide-beta-riboside <=> Nicotinamide. Nicotinamide-beta-riboside + Orthophosphate <=> Nicotinamide + alpha-D-Ribose 1-phosphate (R02294, EC 2.4.2.1). Catalysed by purine-nucleoside phosphorylase: xapA; purine-nucleoside phosphorylase: deoD.
- Nicotinamide-beta-riboside => Nicotinamide D-ribonucleotide. ATP + Nicotinamide-beta-riboside <=> ADP + Nicotinamide D-ribonucleotide (R02324, EC 2.7.1.22). Catalysed by HTH-type transcriptional regulator, transcriptional repressor of NAD biosynthesis genes: nadR.

Modules complete in this genome:
- NAD biosynthesis, aspartate => quinolinate => NAD (M00115)
- Nicotinate degradation, nicotinate => fumarate (M00622)
